DTTP biosynthesis in Spiroplasma eriocheiris

Class: Pyrimidine metabolism. Proteins placed by automatic annotation (unreviewed entries).

Member: thymidylate synthase (EC 2.1.1.45). Genes: thyA (SERIO_v1c04580, A0A0H3XMB3)
  dUMP + (6R)-5,10-methylene-5,6,7,8-tetrahydrofolate = 7,8-dihydrofolate + dTMP [RHEA:12104]
